(R)-pantothenate biosynthesis in Daejeonella rubra

Class: Cofactor biosynthesis. Proteins placed by automatic annotation (unreviewed entries).

Sub-pathway: (R)-pantoate from 3-methyl-2-oxobutanoate
Step 1 of 2: 3-methyl-2-oxobutanoate hydroxymethyltransferase (EC 2.1.2.11). Genes: panB (SAMN05421813_11387, A0A1G9TMZ5)
  (6R)-5,10-methylene-5,6,7,8-tetrahydrofolate + 3-methyl-2-oxobutanoate + H2O = 2-dehydropantoate + (6S)-5,6,7,8-tetrahydrofolate [RHEA:11824]

Sub-pathway: beta-alanine from L-aspartate
Step 1 of 1: aspartate 1-decarboxylase (EC 4.1.1.11). Genes: panD (SAMN05421813_10761, A0A1G9R221)
  L-aspartate + H(+) = beta-alanine + CO2 [RHEA:19497]

Sub-pathway: (R)-pantothenate from (R)-pantoate and beta-alanine
Step 1 of 1: pantoate--beta-alanine ligase (AMP-forming) (EC 6.3.2.1). Genes: panC (SAMN05421813_10767, A0A1G9R2Y7)
  (R)-pantoate + beta-alanine + ATP = (R)-pantothenate + AMP + diphosphate + H(+) [RHEA:10912]
